L-histidine degradation into L-glutamate in Leptobrachium leishanense

Class: Amino-acid degradation. Proteins placed by automatic annotation (unreviewed entries).

Sub-pathway: N-formimidoyl-L-glutamate from L-histidine
Step 1 of 3: histidine ammonia-lyase (EC 4.3.1.3). Genes: HAL (A0A8C5Q5H0)
  L-histidine = trans-urocanate + NH4(+) [RHEA:21232]
Step 2 of 3: urocanate hydratase (EC 4.2.1.49). Genes: UROC1 (A0A8C5Q5P9)
  4-imidazolone-5-propanoate = trans-urocanate + H2O [RHEA:13101]
Step 3 of 3: imidazolonepropionase (EC 3.5.2.7). Genes: AMDHD1 (A0A8C5Q7E4)
  4-imidazolone-5-propanoate + H2O = N-formimidoyl-L-glutamate [RHEA:23660]

Not placed at a step:
Other members. Genes: FTCD (A0A8C5QES2)
